Lysine metabolism in Stenotrophomonas maltophilia ATCC 19867
Subsystem of AGORA2 Stenotrophomonas maltophilia ATCC 19867, a genome-scale metabolic model of Stenotrophomonas maltophilia ATCC 19867, version 2.01. It holds 14 reactions and 15 genes.

1. Lysine biosynthesis AAA pathway 2/AcetylCoA to Lysine (ACCOALYS2)
   N2-Acetyl-L-aminoadipyl-delta-phosphate + Nicotinamide adenine dinucleotide phosphate - reduced -> N2-Acetyl-L-aminoadipate semialdehyde + Nicotinamide adenine dinucleotide phosphate + hydrogenphosphate  (cytosol)
   Genes: G370_RS0110770 or G370_RS0110770

2. N2-(D-1-carboxylethyl)-L-lysine:NADP+ oxidoreductase (L-lysine-forming) (CELYSOR)
   Water + Lysopine + Nicotinamide adenine dinucleotide phosphate <-> proton + L-lysine + Nicotinamide adenine dinucleotide phosphate - reduced + Pyruvate  (cytosol)
   Genes: proC or proC

3. Lysine 2,3-aminomutase (EC 5.4.3.2) (LYSAM)
   L-lysine <-> (3S)-3,6-Diaminohexanoate  (cytosol)
   Genes: epmB

4. lysine decarboxylase (LYSDC), EC 4.1.1.18
   proton + L-lysine -> 1,5-Diaminopentane + Carbon dioxide  (cytosol)
   Genes: speA or G370_RS0108690

5. Lysine racemase (LYSR)
   L-lysine <-> D-lysine  (cytosol)
   Genes: G370_RS0120000

6. 4-hydroxy-tetrahydrodipicolinate synthase (4HTHDS)
   L-Aspartate 4-semialdehyde + Pyruvate <-> 4-hydroxy-tetrahydrodipicolinate + Water + proton  (cytosol)
   Genes: 1279018.3.1045.peg or 1279018.3.813.peg

7. 4-hydroxy-tetrahydrodipicolinate reductase (4HTHDR)
   4-hydroxy-tetrahydrodipicolinate + proton + Nicotinamide adenine dinucleotide - reduced <-> Water + Nicotinamide adenine dinucleotide + 2,3,4,5-Tetrahydrodipicolinate  (cytosol)
   Genes: 1279018.3.1121.peg

8. tetrahydrodipicolinate succinylase (THDPS), EC 2.3.1.117
   Water + Succinyl-CoA + 2,3,4,5-Tetrahydrodipicolinate -> Coenzyme A + N-Succinyl-2-L-amino-6-oxoheptanedioate  (cytosol)
   Genes: 1279018.3.3348.peg

9. succinyldiaminopimelate transaminase (SDPTA), EC 2.6.1.17
   2-Oxoglutarate + N-Succinyl-LL-2,6-diaminoheptanedioate <-> L-glutamate + N-Succinyl-2-L-amino-6-oxoheptanedioate  (cytosol)
   Genes: 1279018.3.139_8.peg

10. N-acetyl-L,L-diaminopimelate deacetylase (DAPDA), EC 3.5.1.47
   Water + N6-Acetyl-LL-2,6-diaminoheptanedioate <-> LL-2,6-Diaminoheptanedioate + Acetate  (cytosol)
   Genes: 1279018.3.2087_17.peg

11. diaminopimelate epimerase (DAPE), EC 5.1.1.7
   LL-2,6-Diaminoheptanedioate <-> meso-2,6-Diaminoheptanedioate  (cytosol)
   Genes: dapF or dapF

12. HMR 6975 (HMR_6975), EC 2.1.1.43
   S-Adenosyl-L-methionine + Peptidyl-L-lysine -> Protein N6-Methyl-L-Lysine + S-Adenosyl-L-homocysteine  (cytosol)
   Genes: ubiG

13. S-Adenosyl-L-Methionine:Cytochrome-C-L-Lysine N6-Methyltransferase (HMR_6976), EC 2.1.1.43
   Protein N6-Methyl-L-Lysine + S-Adenosyl-L-methionine -> Protein N6,N6-dimethyl-L-lysine + S-Adenosyl-L-homocysteine  (cytosol)
   Genes: ubiG

14. succinyl-diaminopimelate desuccinylase (SDPDS), EC 3.5.1.18
   Water + N-Succinyl-LL-2,6-diaminoheptanedioate -> LL-2,6-Diaminoheptanedioate + Succinate  (cytosol)
   Genes: 1279018.3.3345.peg

Genes: 1279018.3.1121.peg, 1279018.3.1045.peg, 1279018.3.813.peg, G370_RS0110770, proC, 1279018.3.2087_17.peg, dapF, ubiG, epmB, speA, G370_RS0108690, G370_RS0120000, 1279018.3.3345.peg, 1279018.3.139_8.peg, 1279018.3.3348.peg